Coenzyme A biosynthesis in Cereibacter azotoformans

Class: Cofactor biosynthesis. Proteins placed by automatic annotation (unreviewed entries).

Sub-pathway: CoA from (R)-pantothenate
Step 1 of 5: pantothenate kinase (EC 2.7.1.33). Genes: coaX (C8J28_10492, A0A2T5KB17)
  (R)-pantothenate + ATP = (R)-4'-phosphopantothenate + ADP + H(+) [RHEA:16373]
Step 3 of 5: phosphopantothenoylcysteine decarboxylase (EC 4.1.1.36); phosphopantothenate--cysteine ligase (CTP) (EC 6.3.2.5). Genes: coaBC (C8J28_11597, A0A2T5JXQ6)
  N-[(R)-4-phosphopantothenoyl]-L-cysteine + H(+) = (R)-4'-phosphopantetheine + CO2 [RHEA:16793]
  (R)-4'-phosphopantothenate + L-cysteine + CTP = N-[(R)-4-phosphopantothenoyl]-L-cysteine + CMP + diphosphate + H(+) [RHEA:19397]
Step 4 of 5: pantetheine-phosphate adenylyltransferase (EC 2.7.7.3). Genes: coaD (C8J28_12156, A0A2T5JTR8)
  (R)-4'-phosphopantetheine + ATP + H(+) = 3'-dephospho-CoA + diphosphate [RHEA:19801]
Step 5 of 5: dephospho-CoA kinase (EC 2.7.1.24). Genes: coaE (C8J28_10765, A0A2T5K886)
  3'-dephospho-CoA + ATP = ADP + CoA + H(+) [RHEA:18245]
